Phenylalanine, tyrosine and tryptophan biosynthesis - Nitrosomonas domestica wSCUT-1
KEGG pathway ndm00400
Organism: Nitrosomonas domestica wSCUT-1
Genes are placed on KEGG's reference pathway by orthology. The organism may not use every step.
Only part of this genome's gene assignments is listed here.
Class: Metabolism > Amino acid metabolism

Reactions
* 2-Dehydro-3-deoxy-D-arabino-heptonate 7-phosphate => 3-Dehydroquinate. 2-Dehydro-3-deoxy-D-arabino-heptonate 7-phosphate <=> 3-Dehydroquinate + Orthophosphate (R03083, EC 4.2.3.4). Catalysed by 3-dehydroquinate synthase: aroB (RBH92_03365).
* Phenylpyruvate <=> L-Phenylalanine. L-Phenylalanine + 2-Oxoglutarate <=> Phenylpyruvate + L-Glutamate (R00694, EC 2.6.1.9). Catalysed by histidinol-phosphate aminotransferase: hisC (RBH92_09855), hisC (RBH92_11725).
* 3-(4-Hydroxyphenyl)pyruvate <=> L-Tyrosine. L-Tyrosine + 2-Oxoglutarate <=> 3-(4-Hydroxyphenyl)pyruvate + L-Glutamate (R00734, EC 2.6.1.9). Catalysed by histidinol-phosphate aminotransferase: hisC.
